EMBL GEMs Desulfarculus baarsii DSM 2075: Cell Envelope Biosynthesis
Organism: Desulfarculus baarsii DSM 2075
98 reactions and 48 genes.
The model file names no subsystems; reactions are grouped by the subsystem or pathway that their identifiers have in BiGG, VMH, KEGG or MetaCyc, so a group may be only a fragment of its pathway.

reaction | equation | compartment | EC | gene rule | PMID
3OAR40: 3-oxoacyl-[acyl-carrier-protein] reductase (n-C4:0) | Acetoacetyl-ACP + H+ + Nicotinamide adenine dinucleotide phosphate - reduced <-> (3R)-3-Hydroxyacyl-[acyl-carrier protein] + Nicotinamide adenine dinucleotide phosphate | cytosol | 1.1.1.100 | WP_013256955.1 or WP_013258776.1 or WP_013259189.1 or WP_013259764.1 | -
3HAD40: 3-hydroxyacyl-[acyl-carrier-protein] dehydratase (n-C4:0) | (3R)-3-Hydroxyacyl-[acyl-carrier protein] -> But-2-enoyl-[acyl-carrier protein] + H2O | cytosol | 4.2.1.58 | WP_013258912.1 | -
EAR40x: Enoyl-[acyl-carrier-protein] reductase (NADH) (n-C4:0) | But-2-enoyl-[acyl-carrier protein] + H+ + Nicotinamide adenine dinucleotide - reduced -> Butyryl-ACP (n-C4:0ACP) + Nicotinamide adenine dinucleotide | cytosol | 2.3.1.- | WP_013259066.1 | -
3OAS60: 3-oxoacyl-[acyl-carrier-protein] synthase (n-C6:0) | Butyryl-ACP (n-C4:0ACP) + H+ + Malonyl-[acyl-carrier protein] -> 3-Oxohexanoyl-[acyl-carrier protein] + Acyl carrier protein + CO2 | cytosol | 2.3.1.86 | WP_013258207.1 or WP_013259187.1 | -
3OAR60: 3-oxoacyl-[acyl-carrier-protein] reductase (n-C6:0) | 3-Oxohexanoyl-[acyl-carrier protein] + H+ + Nicotinamide adenine dinucleotide phosphate - reduced <-> (R)-3-Hydroxyhexanoyl-[acyl-carrier protein] + Nicotinamide adenine dinucleotide phosphate | cytosol | 2.3.1.86 | WP_013256955.1 or WP_013258776.1 or WP_013259189.1 or WP_013259764.1 | -
3HAD60: 3-hydroxyacyl-[acyl-carrier-protein] dehydratase (n-C6:0) | (R)-3-Hydroxyhexanoyl-[acyl-carrier protein] -> H2O + Trans-Hex-2-enoyl-[acyl-carrier protein] | cytosol | 4.2.1.59 | WP_013258912.1 | -
EAR60x: Enoyl-[acyl-carrier-protein] reductase (NADH) (n-C6:0) | H+ + Nicotinamide adenine dinucleotide - reduced + Trans-Hex-2-enoyl-[acyl-carrier protein] -> Hexanoyl-ACP (n-C6:0ACP) + Nicotinamide adenine dinucleotide | cytosol | 2.3.1.- | WP_013259066.1 | -
3OAS80: 3-oxoacyl-[acyl-carrier-protein] synthase (n-C8:0) | H+ + Hexanoyl-ACP (n-C6:0ACP) + Malonyl-[acyl-carrier protein] -> 3-Oxooctanoyl-[acyl-carrier protein] + Acyl carrier protein + CO2 | cytosol | 2.3.1.86 | WP_013258207.1 or WP_013259187.1 | -
3OAR80: 3-oxoacyl-[acyl-carrier-protein] reductase (n-C8:0) | 3-Oxooctanoyl-[acyl-carrier protein] + H+ + Nicotinamide adenine dinucleotide phosphate - reduced <-> (R)-3-Hydroxyoctanoyl-[acyl-carrier protein] + Nicotinamide adenine dinucleotide phosphate | cytosol | 2.3.1.86 | WP_013256955.1 or WP_013258776.1 or WP_013259189.1 or WP_013259764.1 | -
3HAD80: 3-hydroxyacyl-[acyl-carrier-protein] dehydratase (n-C8:0) | (R)-3-Hydroxyoctanoyl-[acyl-carrier protein] -> H2O + Trans-Oct-2-enoyl-[acyl-carrier protein] | cytosol | 4.2.1.59 | WP_013258912.1 | -
EAR80x: Enoyl-[acyl-carrier-protein] reductase (NADH) (n-C8:0) | H+ + Nicotinamide adenine dinucleotide - reduced + Trans-Oct-2-enoyl-[acyl-carrier protein] -> Nicotinamide adenine dinucleotide + Octanoyl-ACP (n-C8:0ACP) | cytosol | 2.3.1.- | WP_013259066.1 | -
3OAS100: 3-oxoacyl-[acyl-carrier-protein] synthase (n-C10:0) | H+ + Malonyl-[acyl-carrier protein] + Octanoyl-ACP (n-C8:0ACP) -> 3-Oxodecanoyl-[acyl-carrier protein] + Acyl carrier protein + CO2 | cytosol | 2.3.1.86 | WP_013258207.1 or WP_013259187.1 | -
3OAR100: 3-oxoacyl-[acyl-carrier-protein] reductase (n-C10:0) | 3-Oxodecanoyl-[acyl-carrier protein] + H+ + Nicotinamide adenine dinucleotide phosphate - reduced <-> (R)-3-Hydroxydecanoyl-[acyl-carrier protein] + Nicotinamide adenine dinucleotide phosphate | cytosol | 2.3.1.86 | WP_013256955.1 or WP_013258776.1 or WP_013259189.1 or WP_013259764.1 | -
3HAD100: 3-hydroxyacyl-[acyl-carrier-protein] dehydratase (n-C10:0) | (R)-3-Hydroxydecanoyl-[acyl-carrier protein] -> H2O + Trans-Dec-2-enoyl-[acyl-carrier protein] | cytosol | 4.2.1.59 | WP_013258912.1 | -
EAR100x: Enoyl-[acyl-carrier-protein] reductase (NADH) (n-C10:0) | H+ + Nicotinamide adenine dinucleotide - reduced + Trans-Dec-2-enoyl-[acyl-carrier protein] -> Decanoyl-ACP (n-C10:0ACP) + Nicotinamide adenine dinucleotide | cytosol | 2.3.1.- | WP_013259066.1 | -
3OAS120: 3-oxoacyl-[acyl-carrier-protein] synthase (n-C12:0) | Decanoyl-ACP (n-C10:0ACP) + H+ + Malonyl-[acyl-carrier protein] -> 3-Oxododecanoyl-[acyl-carrier protein] + Acyl carrier protein + CO2 | cytosol | 2.3.1.86 | WP_013258207.1 or WP_013259187.1 | -
3OAR120: 3-oxoacyl-[acyl-carrier-protein] reductase (n-C12:0) | 3-Oxododecanoyl-[acyl-carrier protein] + H+ + Nicotinamide adenine dinucleotide phosphate - reduced <-> (R)-3-Hydroxydodecanoyl-[acyl-carrier protein] + Nicotinamide adenine dinucleotide phosphate | cytosol | 2.3.1.86 | WP_013256955.1 or WP_013258776.1 or WP_013259189.1 or WP_013259764.1 | -
3HAD120: 3-hydroxyacyl-[acyl-carrier-protein] dehydratase (n-C12:0) | (R)-3-Hydroxydodecanoyl-[acyl-carrier protein] -> H2O + Trans-Dodec-2-enoyl-[acyl-carrier protein] | cytosol | 4.2.1.59 | WP_013258912.1 | -
EAR120x: Enoyl-[acyl-carrier-protein] reductase (NADH) (n-C12:0) | H+ + Nicotinamide adenine dinucleotide - reduced + Trans-Dodec-2-enoyl-[acyl-carrier protein] -> Dodecanoyl-ACP (n-C12:0ACP) + Nicotinamide adenine dinucleotide | cytosol | 2.3.1.- | WP_013259066.1 | -
3OAS140: 3-oxoacyl-[acyl-carrier-protein] synthase (n-C14:0) | Dodecanoyl-ACP (n-C12:0ACP) + H+ + Malonyl-[acyl-carrier protein] -> 3-Oxotetradecanoyl-[acyl-carrier protein] + Acyl carrier protein + CO2 | cytosol | 2.3.1.86 | WP_013258207.1 or WP_013259187.1 | -
3OAR140: 3-oxoacyl-[acyl-carrier-protein] reductase (n-C14:0) | 3-Oxotetradecanoyl-[acyl-carrier protein] + H+ + Nicotinamide adenine dinucleotide phosphate - reduced <-> (R)-3-Hydroxytetradecanoyl-[acyl-carrier protein] + Nicotinamide adenine dinucleotide phosphate | cytosol | 2.3.1.86 | WP_013256955.1 or WP_013258776.1 or WP_013259189.1 or WP_013259764.1 | -
3HAD140: 3-hydroxyacyl-[acyl-carrier-protein] dehydratase (n-C14:0) | (R)-3-Hydroxytetradecanoyl-[acyl-carrier protein] -> H2O + Trans-Tetradec-2-enoyl-[acyl-carrier protein] | cytosol | 4.2.1.59 | WP_013258912.1 | -
EAR140x: Enoyl-[acyl-carrier-protein] reductase (NADH) (n-C14:0) | H+ + Nicotinamide adenine dinucleotide - reduced + Trans-Tetradec-2-enoyl-[acyl-carrier protein] -> Myristoyl-ACP (n-C14:0ACP) + Nicotinamide adenine dinucleotide | cytosol | 2.3.1.- | WP_013259066.1 | -
3OAS160: 3-oxoacyl-[acyl-carrier-protein] synthase (n-C16:0) | H+ + Malonyl-[acyl-carrier protein] + Myristoyl-ACP (n-C14:0ACP) -> 3-Oxohexadecanoyl-[acyl-carrier protein] + Acyl carrier protein + CO2 | cytosol | 2.3.1.86 | WP_013258207.1 or WP_013259187.1 | -
3OAR160: 3-oxoacyl-[acyl-carrier-protein] reductase (n-C16:0) | 3-Oxohexadecanoyl-[acyl-carrier protein] + H+ + Nicotinamide adenine dinucleotide phosphate - reduced <-> R-3-hydroxypalmitoyl-[acyl-carrier protein] + Nicotinamide adenine dinucleotide phosphate | cytosol | 2.3.1.86 | WP_013256955.1 or WP_013258776.1 or WP_013259189.1 or WP_013259764.1 | -
3HAD160: 3-hydroxyacyl-[acyl-carrier-protein] dehydratase (n-C16:0) | R-3-hydroxypalmitoyl-[acyl-carrier protein] -> H2O + Trans-Hexadec-2-enoyl-[acyl-carrier protein] | cytosol | 4.2.1.59 | WP_013258912.1 | -
EAR160x: Enoyl-[acyl-carrier-protein] reductase (NADH) (n-C16:0) | H+ + Nicotinamide adenine dinucleotide - reduced + Trans-Hexadec-2-enoyl-[acyl-carrier protein] -> Nicotinamide adenine dinucleotide + Palmitoyl-ACP (n-C16:0ACP) | cytosol | 1.3.1.9 | WP_013259066.1 | -
3OAS180: 3-oxoacyl-[acyl-carrier-protein] synthase (n-C18:0) | H+ + Malonyl-[acyl-carrier protein] + Palmitoyl-ACP (n-C16:0ACP) -> 3-Oxooctadecanoyl-[acyl-carrier protein] + Acyl carrier protein + CO2 | cytosol | 2.3.1.41 | WP_013258207.1 or WP_013259187.1 | -
3OAR180: 3-oxoacyl-[acyl-carrier-protein] reductase (n-C18:0) | 3-Oxooctadecanoyl-[acyl-carrier protein] + H+ + Nicotinamide adenine dinucleotide phosphate - reduced <-> (R)-3-Hydroxyoctadecanoyl-[acyl-carrier protein] + Nicotinamide adenine dinucleotide phosphate | cytosol | 1.1.1.100 | WP_013256955.1 or WP_013258776.1 or WP_013259189.1 or WP_013259764.1 | -
3HAD180: 3-hydroxyacyl-[acyl-carrier-protein] dehydratase (n-C18:0) | (R)-3-Hydroxyoctadecanoyl-[acyl-carrier protein] -> H2O + Trans-octadec-2-enoyl-[acyl-carrier protein] | cytosol | 4.2.1.61 | WP_013258912.1 | -
EAR180x: Enoyl-[acyl-carrier-protein] reductase (NADH) (n-C18:0) | H+ + Nicotinamide adenine dinucleotide - reduced + Trans-octadec-2-enoyl-[acyl-carrier protein] -> Nicotinamide adenine dinucleotide + Octadecanoyl-ACP (n-C18:0ACP) | cytosol | 1.3.1.9 | WP_013259066.1 | -
AACPS6: Acyl-[acyl-carrier-protein] synthetase  (n-C18:0) | Acyl carrier protein + ATP + Octadecanoate (n-C18:0) -> AMP + Octadecanoyl-ACP (n-C18:0ACP) + Diphosphate | cytosol | 6.2.1.20 | - | -
AACPS7: Acyl-[acyl-carrier-protein] synthetase  (n-C12:0) | Acyl carrier protein + ATP + Dodecanoate (n-C12:0) -> AMP + Dodecanoyl-ACP (n-C12:0ACP) + Diphosphate | cytosol | 6.2.1. | - | -
T2DECAI: Trans-2-decenoyl-ACP isomerase | Trans-Dec-2-enoyl-[acyl-carrier protein] <-> Cis-dec-3-enoyl-[acyl-carrier protein] (n-C10:1) | cytosol | - | WP_013258912.1 | -
3OAS121: 3-oxoacyl-[acyl-carrier-protein] synthase (n-C12:1) | Cis-dec-3-enoyl-[acyl-carrier protein] (n-C10:1) + H+ + Malonyl-[acyl-carrier protein] -> 3-oxo-cis-dodec-5-enoyl-[acyl-carrier protein] + Acyl carrier protein + CO2 | cytosol | 2.3.1.41 | WP_013258207.1 or WP_013259187.1 | -
3OAR121: 3-oxoacyl-[acyl-carrier-protein] reductase (n-C12:1) | 3-oxo-cis-dodec-5-enoyl-[acyl-carrier protein] + H+ + Nicotinamide adenine dinucleotide phosphate - reduced -> (R)-3-hydroxy-cis-dodec-5-enoyl-[acyl-carrier protein] + Nicotinamide adenine dinucleotide phosphate | cytosol | 1.1.1.100 | WP_013256955.1 or WP_013258776.1 or WP_013259189.1 or WP_013259764.1 | -
3HAD121: 3-hydroxyacyl-[acyl-carrier-protein] dehydratase (n-C12:1) | (R)-3-hydroxy-cis-dodec-5-enoyl-[acyl-carrier protein] -> H2O + Trans-3-cis-5-dodecenoyl-[acyl-carrier protein] | cytosol | 4.2.1.61 | WP_013258912.1 | -
EAR121x: Enoyl-[acyl-carrier-protein] reductase (NADH) (n-C12:1) | H+ + Nicotinamide adenine dinucleotide - reduced + Trans-3-cis-5-dodecenoyl-[acyl-carrier protein] -> Cis-dodec-5-enoyl-[acyl-carrier protein] (n-C12:1) + Nicotinamide adenine dinucleotide | cytosol | 1.3.1.9 | WP_013259066.1 | -
3OAS141: 3-oxoacyl-[acyl-carrier-protein] synthase (n-C14:1) | Cis-dodec-5-enoyl-[acyl-carrier protein] (n-C12:1) + H+ + Malonyl-[acyl-carrier protein] -> 3-oxo-cis-myristol-7-eoyl-[acyl-carrier protein] + Acyl carrier protein + CO2 | cytosol | 2.3.1.41 | WP_013258207.1 or WP_013259187.1 | -
3OAR141: 3-oxoacyl-[acyl-carrier-protein] reductase (n-C14:1) | 3-oxo-cis-myristol-7-eoyl-[acyl-carrier protein] + H+ + Nicotinamide adenine dinucleotide phosphate - reduced -> (R)-3-hydroxy-cis-myristol-7-eoyl-[acyl-carrier protein] + Nicotinamide adenine dinucleotide phosphate | cytosol | 1.1.1.100 | WP_013256955.1 or WP_013258776.1 or WP_013259189.1 or WP_013259764.1 | -
3HAD141: 3-hydroxyacyl-[acyl-carrier-protein] dehydratase (n-C14:1) | (R)-3-hydroxy-cis-myristol-7-eoyl-[acyl-carrier protein] -> H2O + Trans-3-cis-7-myristoleoyl-[acyl-carrier protein] | cytosol | 4.2.1.61 | WP_013258912.1 | -
EAR141x: Enoyl-[acyl-carrier-protein] reductase (NADH) (n-C14:1) | H+ + Nicotinamide adenine dinucleotide - reduced + Trans-3-cis-7-myristoleoyl-[acyl-carrier protein] -> Nicotinamide adenine dinucleotide + Cis-tetradec-7-enoyl-[acyl-carrier protein] (n-C14:1) | cytosol | 1.3.1.9 | WP_013259066.1 | -
3OAS161: 3-oxoacyl-[acyl-carrier-protein] synthase (n-C16:1) | H+ + Malonyl-[acyl-carrier protein] + Cis-tetradec-7-enoyl-[acyl-carrier protein] (n-C14:1) -> 3-oxo-cis-palm-9-eoyl-[acyl-carrier protein] + Acyl carrier protein + CO2 | cytosol | 2.3.1.41 | WP_013258207.1 or WP_013259187.1 | -
3OAR161: 3-oxoacyl-[acyl-carrier-protein] reductase (n-C16:1) | 3-oxo-cis-palm-9-eoyl-[acyl-carrier protein] + H+ + Nicotinamide adenine dinucleotide phosphate - reduced -> (R)-3-hydroxy-cis-palm-9-eoyl-[acyl-carrier protein] + Nicotinamide adenine dinucleotide phosphate | cytosol | 1.1.1.100 | WP_013256955.1 or WP_013258776.1 or WP_013259189.1 or WP_013259764.1 | -
3HAD161: 3-hydroxyacyl-[acyl-carrier-protein] dehydratase (n-C16:1) | (R)-3-hydroxy-cis-palm-9-eoyl-[acyl-carrier protein] -> H2O + Trans-3-cis-9-palmitoleoyl-[acyl-carrier protein] | cytosol | 4.2.1.61 | WP_013258912.1 | -
EAR161x: Enoyl-[acyl-carrier-protein] reductase (NADH) (n-C16:1) | H+ + Nicotinamide adenine dinucleotide - reduced + Trans-3-cis-9-palmitoleoyl-[acyl-carrier protein] -> Cis-hexadec-9-enoyl-[acyl-carrier protein] (n-C16:1) + Nicotinamide adenine dinucleotide | cytosol | 1.3.1.9 | WP_013259066.1 | -
3OAS181: 3-oxoacyl-[acyl-carrier-protein] synthase (n-C18:1) | H+ + Cis-hexadec-9-enoyl-[acyl-carrier protein] (n-C16:1) + Malonyl-[acyl-carrier protein] -> 3-oxo-cis-vacc-11-enoyl-[acyl-carrier protein] + Acyl carrier protein + CO2 | cytosol | 2.3.1.179 | WP_013258207.1 or WP_013259187.1 | -
3OAR181: 3-oxoacyl-[acyl-carrier-protein] reductase (n-C18:1) | 3-oxo-cis-vacc-11-enoyl-[acyl-carrier protein] + H+ + Nicotinamide adenine dinucleotide phosphate - reduced -> (R)-3-hydroxy-cis-vacc-11-enoyl-[acyl-carrier protein] + Nicotinamide adenine dinucleotide phosphate | cytosol | 1.1.1.100 | WP_013256955.1 or WP_013258776.1 or WP_013259189.1 or WP_013259764.1 | -
3HAD181: 3-hydroxyacyl-[acyl-carrier-protein] dehydratase (n-C18:1) | (R)-3-hydroxy-cis-vacc-11-enoyl-[acyl-carrier protein] -> H2O + Trans-3-cis-11-vacceoyl-[acyl-carrier protein] | cytosol | 4.2.1.61 | WP_013258912.1 | -
EAR181x: Enoyl-[acyl-carrier-protein] reductase (NADH) (n-C18:1) | H+ + Nicotinamide adenine dinucleotide - reduced + Trans-3-cis-11-vacceoyl-[acyl-carrier protein] -> Nicotinamide adenine dinucleotide + Cis-octadec-11-enoyl-[acyl-carrier protein] (n-C18:1) | cytosol | 1.3.1.9 | WP_013259066.1 | -
ALAALAr: D-alanine-D-alanine ligase (reversible) | 2 D-Alanine + ATP <-> ADP + D-Alanyl-D-alanine + H+ + Phosphate | cytosol | 6.3.2.4 | WP_013257043.1 or WP_013257044.1 or WP_043814583.1 | -
UGMDDS: UDP-N-acetylmuramoyl-L-alanyl-D-glutamyl-meso-2,6-diaminopimeloyl-D-alanyl-D-alanine synthetase | D-Alanyl-D-alanine + ATP + UDP-N-acetylmuramoyl-L-alanyl-D-gamma-glutamyl-meso-2,6-diaminopimelate -> ADP + H+ + Phosphate + UDP-N-acetylmuramoyl-L-alanyl-D-glutamyl-meso-2,6-diaminopimeloyl-D-alanyl-D-alanine | cytosol | 6.3.2.10 | WP_013259582.1 | -
PAPPT3: Phospho-N-acetylmuramoyl-pentapeptide-transferase (meso-2,6-diaminopimelate) | Undecaprenyl phosphate + UDP-N-acetylmuramoyl-L-alanyl-D-glutamyl-meso-2,6-diaminopimeloyl-D-alanyl-D-alanine -> Undecaprenyl-diphospho-N-acetylmuramoyl-L-alanyl-D-glutamyl-meso-2,6-diaminopimeloyl-D-alanyl-D-alanine + UMP | cytosol | 2.7.8.13 | WP_013259583.1 | -
UAGPT3: UDP-N-acetylglucosamine-N-acetylmuramyl-(pentapeptide)pyrophosphoryl-undecaprenol N-acetylglucosamine transferase | UDP-N-acetyl-D-glucosamine + Undecaprenyl-diphospho-N-acetylmuramoyl-L-alanyl-D-glutamyl-meso-2,6-diaminopimeloyl-D-alanyl-D-alanine -> H+ + Undecaprenyl-diphospho-N-acetylmuramoyl-(N-acetylglucosamine)-L-ala-D-glu-meso-2,6-diaminopimeloyl-D-ala-D-ala + UDP | cytosol | 2.4.1.227 | WP_083779028.1 | -
UAAGMDt: PBP substrate translocator | Undecaprenyl-diphospho-N-acetylmuramoyl-(N-acetylglucosamine)-L-ala-D-glu-meso-2,6-diaminopimeloyl-D-ala-D-ala [cytosol] <-> Undecaprenyl-diphospho-N-acetylmuramoyl-(N-acetylglucosamine)-L-ala-D-glu-meso-2,6-diaminopimeloyl-D-ala-D-ala [extracellular space] | several | - | - | -
FACOAL100t2pp: Fatty-acid-CoA ligase (decanoate transport via vectoral Co-A coupling) | ATP [cytosol] + Coenzyme A [cytosol] + Decanoate (n-C10:0) [periplasm] + H+ [periplasm] -> AMP [cytosol] + Decanoyl-CoA (n-C10:0CoA) [cytosol] + H+ [cytosol] + Diphosphate [cytosol] | several | - | WP_013256973.1 or WP_013257130.1 or WP_013257631.1 or WP_013257684.1 or WP_013258449.1 or WP_013259841.1 | -
FACOAL120t2pp: Fatty-acid-CoA ligase (dodecanoate transport via vectoral Co-A coupling) | ATP [cytosol] + Coenzyme A [cytosol] + Dodecanoate (n-C12:0) [periplasm] + H+ [periplasm] -> AMP [cytosol] + Dodecanoyl-CoA (n-C12:0CoA) [cytosol] + H+ [cytosol] + Diphosphate [cytosol] | several | - | WP_013256973.1 or WP_013257130.1 or WP_013257631.1 or WP_013257684.1 or WP_013258449.1 or WP_013259841.1 | -
FACOAL140t2pp: Fatty-acid-CoA ligase (tetradecanoate transport via vectoral Co-A coupling) | ATP [cytosol] + Coenzyme A [cytosol] + H+ [periplasm] + Tetradecanoate (n-C14:0) [periplasm] -> AMP [cytosol] + H+ [cytosol] + Diphosphate [cytosol] + Tetradecanoyl-CoA (n-C14:0CoA) [cytosol] | several | - | WP_013256973.1 or WP_013257130.1 or WP_013257631.1 or WP_013257684.1 or WP_013258449.1 or WP_013259841.1 | -
FACOAE140: Fatty-acid-CoA thioesterase (tetradecanoate) | H2O + Tetradecanoyl-CoA (n-C14:0CoA) -> Coenzyme A + H+ + Tetradecanoate (n-C14:0) | cytosol | 3.1.2.2 | WP_013258215.1 | -
FACOAL141t2pp: Fatty-acid-CoA ligase (tetradecenoate transport via vectoral Co-A coupling) | ATP [cytosol] + Coenzyme A [cytosol] + H+ [periplasm] + Tetradecenoate (n-C14:1) [periplasm] -> AMP [cytosol] + H+ [cytosol] + Diphosphate [cytosol] + Tetradecenoyl-CoA (n-C14:1CoA) [cytosol] | several | - | WP_013256973.1 or WP_013257631.1 or WP_013257684.1 or WP_013258449.1 or WP_013259841.1 | -
FACOAL160t2pp: Fatty-acid-CoA ligase (hexadecanoate transport via vectoral Co-A coupling) | ATP [cytosol] + Coenzyme A [cytosol] + H+ [periplasm] + Hexadecanoate (n-C16:0) [periplasm] -> AMP [cytosol] + H+ [cytosol] + Palmitoyl-CoA (n-C16:0CoA) [cytosol] + Diphosphate [cytosol] | several | - | WP_013256973.1 or WP_013257130.1 or WP_013257631.1 or WP_013257684.1 or WP_013258449.1 or WP_013259841.1 | -
FACOAE160: Fatty-acid-CoA thioesterase (hexadecanoate) | H2O + Palmitoyl-CoA (n-C16:0CoA) -> Coenzyme A + H+ + Hexadecanoate (n-C16:0) | cytosol | 3.1.2.22 | WP_013258215.1 | -
FACOAL161t2pp: Fatty-acid-CoA ligase (hexadecenoate transport via vectoral Co-A coupling) | ATP [cytosol] + Coenzyme A [cytosol] + H+ [periplasm] + Hexadecenoate (n-C16:1) [periplasm] -> AMP [cytosol] + H+ [cytosol] + Hexadecenoyl-CoA (n-C16:1CoA) [cytosol] + Diphosphate [cytosol] | several | - | WP_013256973.1 or WP_013257631.1 or WP_013257684.1 or WP_013258449.1 or WP_013259841.1 | -
FACOAE161: Fatty-acid-CoA thioesterase (hexadecenoate) | H2O + Hexadecenoyl-CoA (n-C16:1CoA) -> Coenzyme A + H+ + Hexadecenoate (n-C16:1) | cytosol | - | WP_013258215.1 | -
FACOAL180t2pp: Fatty-acid-CoA ligase (octadecanoate transport via vectoral Co-A coupling) | ATP [cytosol] + Coenzyme A [cytosol] + H+ [periplasm] + Octadecanoate (n-C18:0) [periplasm] -> AMP [cytosol] + H+ [cytosol] + Diphosphate [cytosol] + Stearoyl-CoA (n-C18:0CoA) [cytosol] | several | - | WP_013256973.1 or WP_013257631.1 or WP_013257684.1 or WP_013258449.1 or WP_013259841.1 | -
FACOAL181t2pp: Fatty-acid-CoA ligase (octadecenoate transport via vectoral Co-A coupling) | ATP [cytosol] + Coenzyme A [cytosol] + H+ [periplasm] + Octadecenoate (n-C18:1) [periplasm] -> AMP [cytosol] + H+ [cytosol] + Octadecenoyl-CoA (n-C18:1CoA) [cytosol] + Diphosphate [cytosol] | several | - | WP_013256973.1 or WP_013257631.1 or WP_013257684.1 or WP_013258449.1 or WP_013259841.1 | -
FACOAL60t2pp: Fatty-acid-CoA ligase (hexanoate transport via vectoral Co-A coupling) | ATP [cytosol] + Coenzyme A [cytosol] + H+ [periplasm] + Hexanoate (n-C6:0) [periplasm] -> AMP [cytosol] + H+ [cytosol] + Hexanoyl-CoA (n-C6:0CoA) [cytosol] + Diphosphate [cytosol] | several | - | WP_013256973.1 or WP_013257130.1 or WP_013257631.1 or WP_013257684.1 or WP_013258449.1 or WP_013259841.1 | -
FACOAL80t2pp: Fatty-acid-CoA ligase (octanoate transport via vectoral Co-A coupling) | ATP [cytosol] + Coenzyme A [cytosol] + H+ [periplasm] + Octanoate (n-C8:0) [periplasm] -> AMP [cytosol] + H+ [cytosol] + Octanoyl-CoA (n-C8:0CoA) [cytosol] + Diphosphate [cytosol] | several | - | WP_013256973.1 or WP_013257130.1 or WP_013257631.1 or WP_013257684.1 or WP_013258449.1 or WP_013259841.1 | -
G1PACT: Glucosamine-1-phosphate N-acetyltransferase | Acetyl-CoA + D-Glucosamine 1-phosphate -> N-Acetyl-D-glucosamine 1-phosphate + Coenzyme A + H+ | cytosol | 2.3.1.157 | WP_013258258.1 or WP_083778831.1 | -
UAGDP: UDP-N-acetylglucosamine diphosphorylase | N-Acetyl-D-glucosamine 1-phosphate + H+ + UTP -> Diphosphate + UDP-N-acetyl-D-glucosamine | cytosol | 2.7.7.23 | WP_013258258.1 or WP_083778831.1 | -
UAGCVT: UDP-N-acetylglucosamine 1-carboxyvinyltransferase | Phosphoenolpyruvate + UDP-N-acetyl-D-glucosamine -> Phosphate + UDP-N-acetyl-3-O-(1-carboxyvinyl)-D-glucosamine | cytosol | 2.5.1.7 | WP_013257566.1 | -
UAPGR: UDP-N-acetylenolpyruvoylglucosamine reductase | H+ + Nicotinamide adenine dinucleotide phosphate - reduced + UDP-N-acetyl-3-O-(1-carboxyvinyl)-D-glucosamine -> Nicotinamide adenine dinucleotide phosphate + UDP-N-acetylmuramate | cytosol | 1.3.1.98 | WP_013259588.1 | -
UAMAS: UDP-N-acetylmuramoyl-L-alanine synthetase | L-Alanine + ATP + UDP-N-acetylmuramate -> ADP + H+ + Phosphate + UDP-N-acetylmuramoyl-L-alanine | cytosol | 6.3.2.8 | WP_013259587.1 | -
UAMAGS: UDP-N-acetylmuramoyl-L-alanyl-D-glutamate synthetase | ATP + D-Glutamate + UDP-N-acetylmuramoyl-L-alanine -> ADP + H+ + Phosphate + UDP-N-acetylmuramoyl-L-alanyl-D-glutamate | cytosol | 6.3.2.9 | WP_013259584.1 | -
UAAGDS: UDP-N-acetylmuramoyl-L-alanyl-D-glutamyl-meso-2,6-diaminopimelate synthetase | Meso-2,6-Diaminoheptanedioate + ATP + UDP-N-acetylmuramoyl-L-alanyl-D-glutamate -> ADP + H+ + Phosphate + UDP-N-acetylmuramoyl-L-alanyl-D-gamma-glutamyl-meso-2,6-diaminopimelate | cytosol | 6.3.2.13 | WP_013259581.1 | -
G1PCTYT: Alpha-D-glucose cytidylyltransferase | CTP + D-Glucose 1-phosphate + H+ <-> Diphosphate + CDP-glucose | cytosol | 2.7.7.33 | - | -
CDPGLC46DH: CDP glucose 4 6 dehydratase | CDP-glucose -> H2O + CDP-4-dehydro-6-deoxy-D-glucose | cytosol | 4.2.1.45 | - | -
CDP4D6DGLCRx: CDP 4 dehydro 6 deoxyglucose reductase | H+ + Nicotinamide adenine dinucleotide - reduced + CDP-4-dehydro-6-deoxy-D-glucose -> H2O + Nicotinamide adenine dinucleotide + CDP-4-dehydro-3-6-dideoxy-D-glucose | cytosol | - | - | -
CDPABEQS: CDP abequose synthase | H+ + Nicotinamide adenine dinucleotide - reduced + CDP-4-dehydro-3-6-dideoxy-D-glucose -> Nicotinamide adenine dinucleotide + CDP-abequose | cytosol | - | - | -
UDCPAT: Abequosyl transferase | CDP-abequose + Undecaprenyl diphosphate galactose-rhamnose-mannose -> CDP + H+ + Undecaprenyl diphosphate galactose-rhamnose-mannose-abequose | cytosol | - | - | -
OACT: O-antigen Acetyl-Transferase | Acetyl-CoA + Undecaprenyl diphosphate galactose-rhamnose-mannose-abequose -> Coenzyme A + Undecaprenyl diphosphate galactose-rhamnose-mannose-abequose-acetyl | cytosol | - | - | -
G1PTT: Glucose-1-phosphate thymidylyltransferase | DTTP + D-Glucose 1-phosphate + H+ -> DTDPglucose + Diphosphate | cytosol | 2.7.7.24 | WP_013259091.1 or WP_083779075.1 | -
TDPGDH: DTDPglucose 4,6-dehydratase | DTDPglucose -> DTDP-4-dehydro-6-deoxy-D-glucose + H2O | cytosol | 4.2.1.46 | WP_013257844.1 or WP_013259089.1 or WP_013259563.1 or WP_083778848.1 | -
TDPDRE: DTDP-4-dehydrorhamnose 3,5-epimerase | DTDP-4-dehydro-6-deoxy-D-glucose -> DTDP-4-dehydro-6-deoxy-L-mannose | cytosol | 5.1.3.13 | WP_013259092.1 | -
TDPDRR: DTDP-4-dehydrorhamnose reductase | DTDP-4-dehydro-6-deoxy-L-mannose + H+ + Nicotinamide adenine dinucleotide phosphate - reduced -> DTDP-L-rhamnose + Nicotinamide adenine dinucleotide phosphate | cytosol | 1.1.1.133 | WP_013257848.1 or WP_013259090.1 | -
UDCPRT: Rhamnosyl transferase | DTDP-L-rhamnose + Undecaprenyl diphosphate galactose -> DTDP + H+ + Undecaprenyl diphosphate galactose-rhamnose | cytosol | - | - | -
UDCPMT: Mannosyl transferase | GDP-D-mannose + Undecaprenyl diphosphate galactose-rhamnose -> GDP + H+ + Undecaprenyl diphosphate galactose-rhamnose-mannose | cytosol | - | - | -
GALUi: UTP-glucose-1-phosphate uridylyltransferase (irreversible) | D-Glucose 1-phosphate + H+ + UTP -> Diphosphate + UDPglucose | cytosol | 2.7.7.9 | - | -
UDPGD: UDPglucose 6-dehydrogenase | H2O + 2 Nicotinamide adenine dinucleotide + UDPglucose -> 3 H+ + 2 Nicotinamide adenine dinucleotide - reduced + UDP-D-glucuronate | cytosol | 1.1.1.22 | WP_013257226.1 or WP_013258886.1 | -
GF6PTA: Glutamine-fructose-6-phosphate transaminase | D-Fructose 6-phosphate + L-Glutamine -> D-Glucosamine 6-phosphate + L-Glutamate | cytosol | 2.6.1.16 | WP_013257124.1 | -
PGAMT: Phosphoglucosamine mutase | D-Glucosamine 1-phosphate <-> D-Glucosamine 6-phosphate | cytosol | 5.4.2.10 | WP_013256956.1 or WP_013257593.1 | -
MAN1PT2: Mannose-1-phosphate guanylyltransferase (GDP) | GDP + H+ + D-Mannose 1-phosphate -> GDP-D-mannose + Phosphate | cytosol | 2.7.7.22 | WP_013257634.1 or WP_013259491.1 | -
GDPMNH: GDP-mannose mannosyl hydrolase | GDP-D-mannose + H2O -> GDP + H+ + D-Mannose | cytosol | - | - | -
MI1PP: Myo-inositol 1-phosphatase | H2O + 1D-myo-Inositol 1-phosphate -> Myo-Inositol + Phosphate | cytosol | 3.1.3.25 | WP_050762233.1 | -
UDCPDP: Undecaprenyl-diphosphatase | H2O + Undecaprenyl diphosphate -> H+ + Phosphate + Undecaprenyl phosphate | cytosol | - | WP_013259492.1 | -
UDCPGT: Undecaprenol-phosphate galactosephosphotransferase | 2 H+ + Undecaprenyl phosphate + UDPgalactose -> UMP + Undecaprenyl diphosphate galactose | cytosol | - | - | -
UPLA4NT: Undecaprenyl phosphate 4-amino-4-deoxy L-arabinose synthase | Undecaprenyl phosphate + Uridine 5''-diphospho-{beta}-4-deoxy-4-amino-L-arabinose -> Undecaprenyl phosphate-4-amino-4-deoxy-L-arabinose + UDP | cytosol | - | WP_013257186.1 or WP_013257441.1 | -
UDCPDPex: Undecaprenyl-diphosphatase (periplasm) | H2O + Undecaprenyl diphosphate -> H+ + Phosphate + Undecaprenyl phosphate | extracellular space | - | WP_013259492.1 | -

Genes: WP_013258912.1, WP_013256955.1, WP_013258776.1, WP_013259189.1, WP_013259764.1, WP_013258207.1, WP_013259187.1, WP_013257043.1, WP_013257044.1, WP_043814583.1, WP_013259066.1, WP_013258215.1, WP_013256973.1, WP_013257130.1, WP_013257631.1, WP_013257684.1, WP_013258449.1, WP_013259841.1, WP_013258258.1, WP_083778831.1, WP_013259091.1, WP_083779075.1, WP_013257124.1, WP_013257634.1, WP_013259491.1, WP_050762233.1, WP_013259583.1, WP_013256956.1, WP_013257593.1, WP_013259092.1, WP_013257848.1, WP_013259090.1, WP_013257844.1, WP_013259089.1, WP_013259563.1, WP_083778848.1, WP_013259581.1, WP_013257566.1, WP_083779028.1, WP_013259584.1, WP_013259587.1, WP_013259588.1, WP_013259492.1, WP_013257226.1, WP_013258886.1, WP_013259582.1, WP_013257186.1, WP_013257441.1